Pathway: Bacterial secretion system - Kordiimonas sp. SCSIO 12610
KEGG pathway koz03070
Organism: Kordiimonas sp. SCSIO 12610 (Prokaryotes > Bacteria > Alphaproteobacteria > Kordiimonas)
Genes are placed on KEGG's reference pathway by orthology. The organism may not use every step.
Only part of this genome's gene assignments is listed here.
Class: Environmental Information Processing > Membrane transport

Gram-negative bacteria secrete a wide range of proteins whose functions include biogenesis of organelles, such as pilli and flagella, nutrient acquisition, virulence, and efflux of drugs and other toxins. Six distinct secretion systems have been shown to mediate protein export through the inner and outer membranes of Gram-negative bacteria. These pathways are highly conserved throughout the Gram-negative bacterial species. In Gram-positive bacteria, secreted proteins are commonly translocated across the single membrane by the Sec pathway or the two-arginine (Tat) pathway.

Genes:
* gspD (KFF44_06405): general secretion pathway protein D [K02453]
* gspE (KFF44_06400): general secretion pathway protein E [K02454; EC 7.4.2.8]
* gspF (KFF44_06395): general secretion pathway protein F [K02455]
* gspG (KFF44_06390): general secretion pathway protein G [K02456]
* gspH (KFF44_06385): general secretion pathway protein H [K02457]
* gspI (KFF44_06380): general secretion pathway protein I [K02458]
* gspJ (KFF44_06375): general secretion pathway protein J [K02459]
* gspK (KFF44_06370): general secretion pathway protein K [K02460]
* secA (KFF44_02240): preprotein translocase subunit SecA [K03070; EC 7.4.2.8]
* secB (KFF44_00695): preprotein translocase subunit SecB [K03071]
* secD (KFF44_10355): preprotein translocase subunit SecD [K03072]
* secE (KFF44_10970): preprotein translocase subunit SecE [K03073]
* secG (KFF44_09285): preprotein translocase subunit SecG [K03075]
* secY (KFF44_10805): preprotein translocase subunit SecY [K03076]
* ffh (KFF44_14795): signal recognition particle subunit SRP54 [K03106; EC 3.6.5.4]
* tatA (KFF44_10395): sec-independent protein translocase protein TatA [K03116]
* tatB (KFF44_10390): sec-independent protein translocase protein TatB [K03117]
* tatC (KFF44_10385): sec-independent protein translocase protein TatC [K03118]
* yajC (KFF44_10360): preprotein translocase subunit YajC [K03210]
* yidC (KFF44_00300): YidC/Oxa1 family membrane protein insertase [K03217]
